# Degradation of flavonoids - Halorhabdus utahensis
KEGG pathway hut00946
Organism: Halorhabdus utahensis (Prokaryotes > Archaea > Methanobacteriota > Halorhabdus)
Genes are placed on KEGG's reference pathway by orthology. The organism may not use every step.
Only part of this genome's gene assignments is listed here.
Class: Metabolism > Biosynthesis of other secondary metabolites

[Reactions]
- Daidzin => Daidzein. Daidzin + H2O <=> Daidzein + beta-D-Glucose (R13051, EC 3.2.1.21). Catalysed by beta-glucosidase: Huta_1370, Huta_2836.
- Genistin => Genistein. Genistin + H2O <=> Genistein + beta-D-Glucose (R13052, EC 3.2.1.21). Catalysed by beta-glucosidase: Huta_1370, Huta_2836.
- Rutin => Isoquercitrin. Rutin + H2O <=> Isoquercitrin + beta-L-Rhamnose (R13063, EC 3.2.1.40). Catalysed by alpha-L-rhamnosidase: Huta_0156.
- Isoquercitrin => Quercetin. Isoquercitrin + H2O <=> Quercetin + beta-D-Glucose (R13065, EC 3.2.1.21). Catalysed by beta-glucosidase: Huta_1370, Huta_2836.
- Naringin => Naringenin 7-O-beta-D-glucoside. Naringin + H2O <=> Naringenin 7-O-beta-D-glucoside + beta-L-Rhamnose (R13064, EC 3.2.1.40). Catalysed by alpha-L-rhamnosidase: Huta_0156.
- Naringenin 7-O-beta-D-glucoside => Naringenin. Naringenin 7-O-beta-D-glucoside + H2O <=> Naringenin + beta-D-Glucose (R13081, EC 3.2.1.21). Catalysed by beta-glucosidase: Huta_1370, Huta_2836.
